Phospholipid biosynthesis I

Organism: Citrullus lanatus
Source: Plant Reactome R-CLA-1119402; GO: phospholipid biosynthetic process (GO:0008654)

Inferred computationally, by protein orthology, from the curated rice pathway; names of forms and residue numbers follow that pathway's proteins.

Parent pathway: Fatty acid and lipid metabolism

Steps, following the curated links (steps without a link are placed after those that make their inputs):

1. G3P from DHAP
Equation: DHAP + H+ + NAD(P)H → G3P + NAD(P)+
Compartment: cytosol
Where:
  DHAP = glycerone phosphate(2-)
  G3P = sn-glycerol 3-phosphate(2-)

2. DHAP from G3P
Equation: G3P [chloroplast stroma] + NAD+ [chloroplast] → DHAP [chloroplast] + NADH [chloroplast] + H+ [chloroplast]

3. G3P from DHAP
Equation: H+ [chloroplast] + NADH [chloroplast] + DHAP [chloroplast] → G3P [chloroplast stroma] + NAD+ [chloroplast]
Catalysed by: Cla007303 [chloroplast stroma], glycerol-3-phosphate dehydrogenase [NAD(P)+] activity (EC 1.1.1.94)

4. Synthesis of 1-acyl-sn-glycerol-3-phosphate
Equation: G3P + acyl-CoA → 1-acyl LPA + CoA-SH
Compartment: cytosol
Catalysed by: Cla015757 [endoplasmic reticulum membrane], glycerol-3-phosphate O-acyltransferase activity (EC 2.3.1.15)
Where:
  1-acyl LPA = 1-acyl-sn-glycerol 3-phosphate
  CoA-SH = coenzyme A(4-)

5. Synthesis of phosphatidic acid
Equation: 1-acyl LPA + acyl-CoA → PA + CoA-SH
Compartment: cytosol
Catalysed by: Homologues of 1-acylglycerol-3-phosphate acyltransferase [endoplasmic reticulum membrane], 1-acylglycerol-3-phosphate O-acyltransferase activity (EC 2.3.1.51)
Where:
  PA = phosphatidate(2-)
  Homologues of 1-acylglycerol-3-phosphate acyltransferase = any of Cla017508, Cla006300
Followed by: step 6

6. CDP-DAG synthesis
Equation: CTP [cytosol] + PA [cytosol] → CDP-DAG [endoplasmic reticulum membrane] + PPi [cytosol]
Catalysed by: Phosphatidate cytidylyltransferase [endoplasmic reticulum membrane], phosphatidate cytidylyltransferase activity (EC 2.7.7.41)
Where:
  CDP-DAG = CDP-diacylglycerol(2-)
  Phosphatidate cytidylyltransferase = any of Homologues of phosphatidate cytidylyltransferase, Cla008142
  Homologues of phosphatidate cytidylyltransferase = any of Cla014408, Cla008987
Followed by: step 7

7. Synthesis of phosphatidylserine
Equation: L-Ser [cytosol] + CDP-DAG [endoplasmic reticulum membrane] → CMP [cytosol] + PS [endoplasmic reticulum membrane]
Catalysed by: Homologues of CDP-DAG-serine O-phosphatidyltransferase [endoplasmic reticulum membrane], CDP-diacylglycerol-serine O-phosphatidyltransferase activity (EC 2.7.8.8)
Where:
  L-Ser = L-serine zwitterion
  CMP = cytidine 5'-monophosphate(2-)
  PS = 3-sn-phosphatidyl-L-serine
  Homologues of CDP-DAG-serine O-phosphatidyltransferase = any of Cla003903, Cla020432

8. Decarboxylation of phosphatidylserine
Equation: PS [mitochondrial inner membrane] → PE [mitochondrial inner membrane] + CO2 [mitochondrial matrix]
Catalysed by: Cla011595 [mitochondrial inner membrane], phosphatidylserine decarboxylase activity (EC 4.1.1.65)
Where:
  PE = phosphatidylethanolamine zwitterion

9. Synthesis of 1-acyl-sn-glycerol-3-phosphate
Equation: acyl-CoA [chloroplast stroma] + G3P [chloroplast stroma] → 1-acyl-sn-glycerol-3-phosphate [chloroplast envelope] + CoA-SH [chloroplast stroma]
Catalysed by: Cla016244 [chloroplast stroma], glycerol-3-phosphate O-acyltransferase activity (EC 2.3.1.15)

10. Synthesis of phosphatidic acid
Equation: 1-acyl-sn-glycerol-3-phosphate [chloroplast envelope] + acyl-CoA [chloroplast stroma] → PA [chloroplast envelope] + CoA-SH [chloroplast stroma]
Catalysed by: 1-acylglycerol-3-phosphate O-acyltransferase [chloroplast envelope], 1-acylglycerol-3-phosphate O-acyltransferase activity (EC 2.3.1.51)
Where:
  1-acylglycerol-3-phosphate O-acyltransferase = any of Cla013272, Cla022518

11. DHAP from G3P
Equation: G3P + NAD(P)+ → DHAP + H+ + NAD(P)H
Compartment: cytosol
Catalysed by: Cla004639, glycerol-3-phosphate dehydrogenase [NAD(P)+] activity (EC 1.1.1.94)

Genes (14): Cla003903, Cla004639, Cla006300, Cla007303, Cla008142, Cla008987, Cla011595, Cla013272, Cla014408, Cla015757, Cla016244, Cla017508, Cla020432, Cla022518